Arginine biosynthesis - Kineococcus radiotolerans
KEGG pathway kra00220
Organism: Kineococcus radiotolerans (Prokaryotes > Bacteria > Actinomycetota > Kineococcus)
Derived from the reference map by orthology, which does not show that the pathway is active here.
Class: Metabolism > Amino acid metabolism

[Ornithine biosynthesis, glutamate => ornithine (module M00028, complete in this genome)]
(1) L-Glutamate => N-Acetyl-L-glutamate. Acetyl-CoA + L-Glutamate <=> CoA + N-Acetyl-L-glutamate (R00259, EC 2.3.1.1). Catalysed by amino-acid N-acetyltransferase: Krad_0596; glutamate N-acetyltransferase / amino-acid N-acetyltransferase: Krad_3160; N-acetylglutamate synthase: Krad_1137.
(2) N-Acetyl-L-glutamate => N-Acetyl-L-glutamate 5-phosphate. ATP + N-Acetyl-L-glutamate <=> ADP + N-Acetyl-L-glutamate 5-phosphate (R02649, EC 2.7.2.8). Catalysed by acetylglutamate kinase: Krad_3159.
(3) N-Acetyl-L-glutamate 5-phosphate => N-Acetyl-L-glutamate 5-semialdehyde. N-Acetyl-L-glutamate 5-semialdehyde + Orthophosphate + NADP+ <=> N-Acetyl-L-glutamate 5-phosphate + NADPH + H+ (R03443, EC 1.2.1.38). Catalysed by N-acetyl-gamma-glutamyl-phosphate reductase: Krad_3161.
(4) N-Acetyl-L-glutamate 5-semialdehyde => N-Acetylornithine. N-Acetylornithine + 2-Oxoglutarate <=> N-Acetyl-L-glutamate 5-semialdehyde + L-Glutamate (R02283, EC 2.6.1.11). Catalysed by acetylornithine/N-succinyldiaminopimelate aminotransferase: Krad_3158.
(5) N-Acetylornithine => L-Ornithine. N-Acetylornithine + H2O <=> Acetate + L-Ornithine (R00669, EC 3.5.1.16). Catalysed by acetylornithine deacetylase: Krad_2177. Alternatively: N-Acetylornithine + L-Glutamate <=> L-Ornithine + N-Acetyl-L-glutamate (R02282, EC 2.3.1.35). Catalysed by glutamate N-acetyltransferase / amino-acid N-acetyltransferase: Krad_3160.

[Ornithine-ammonia cycle (module M00978, complete in this genome)]
(1) Ammonia => L-Glutamine. ATP + L-Glutamate + Ammonia <=> ADP + Orthophosphate + L-Glutamine (R00253, EC 6.3.1.2). Catalysed by glutamine synthetase: Krad_1637, Krad_3291, Krad_3296, Krad_4424.
(2) L-Glutamine => Carbamoyl phosphate. 2 ATP + L-Glutamine + HCO3- + H2O <=> 2 ADP + Orthophosphate + L-Glutamate + Carbamoyl phosphate (R00575, EC 6.3.5.5). Catalysed by carbamoyl-phosphate synthase large subunit: Krad_3001; carbamoyl-phosphate synthase small subunit: Krad_3002.
(3) Carbamoyl phosphate => L-Citrulline. Carbamoyl phosphate + L-Ornithine <=> Orthophosphate + L-Citrulline (R01398, EC 2.1.3.3). Catalysed by ornithine carbamoyltransferase: Krad_3157.
(4) L-Citrulline => N-(L-Arginino)succinate. ATP + L-Citrulline + L-Aspartate <=> AMP + Diphosphate + N-(L-Arginino)succinate (R01954, EC 6.3.4.5). Catalysed by argininosuccinate synthase: Krad_0765.
(5) N-(L-Arginino)succinate => L-Arginine. N-(L-Arginino)succinate <=> Fumarate + L-Arginine (R01086, EC 4.3.2.1). Catalysed by argininosuccinate lyase: Krad_3155.
(6) L-Arginine => CO2 + Ammonia. L-Arginine + 2 H2O <=> L-Ornithine + CO2 + 2 Ammonia (R13308, EC 3.5.3.27). Catalysed by arginine dihydrolase: Krad_1316.

[Further reactions]
N-Acetyl-L-citrulline => L-Citrulline. N-Acetyl-L-citrulline + H2O <=> Acetate + L-Citrulline (R09107, EC 3.5.1.16). Catalysed by acetylornithine deacetylase: Krad_2177.
L-Glutamate <=> Ammonia. L-Glutamate + NAD+ + H2O <=> 2-Oxoglutarate + Ammonia + NADH + H+ (R00243, EC 1.4.1.2). Catalysed by glutamate dehydrogenase: Krad_3797.
L-Glutamine => Ammonia. L-Glutamine + H2O <=> L-Glutamate + Ammonia (R00256, EC 3.5.1.2, 6.3.5.5). Catalysed by carbamoyl-phosphate synthase large subunit: Krad_3001; carbamoyl-phosphate synthase small subunit: Krad_3002; phosphoribosylformylglycinamidine synthase subunit PurQ / glutaminase: Krad_4069.
Urea <=> Urea-1-carboxylate. ATP + Urea + HCO3- <=> ADP + Orthophosphate + Urea-1-carboxylate (R00774, EC 6.3.4.6). Catalysed by urea/guanidine carboxylase: Krad_0904.
Urea-1-carboxylate => CO2. Urea-1-carboxylate + H2O <=> 2 CO2 + 2 Ammonia (R00005, EC 3.5.1.54). Catalysed by allophanate hydrolase: Krad_0905.
Urea => Ammonia + HCO3-. Urea + 2 H2O <=> HCO3- + 2 Ammonia (R13420, EC 3.5.1.5). Catalysed by urease subunit alpha: Krad_0835; urease subunit gamma/beta: Krad_0834.
2-Oxoglutarate => L-Glutamate. L-Alanine + 2-Oxoglutarate <=> Pyruvate + L-Glutamate (R00258, EC 2.6.1.2). Catalysed by alanine-synthesizing transaminase: Krad_3601.
2-Oxoglutarate => L-Glutamate. L-Aspartate + 2-Oxoglutarate <=> Oxaloacetate + L-Glutamate (R00355, EC 2.6.1.1). Catalysed by aspartate aminotransferase: Krad_0673.

[Modules complete in this genome]
Ornithine biosynthesis, glutamate => ornithine (M00028)
Arginine biosynthesis, ornithine => arginine (M00844)
Ornithine-ammonia cycle (M00978)
